Cofactor and Prosthetic Group Biosynthesis in Exiguobacterium sibiricum 255 15
Subsystem of EMBL GEMs Exiguobacterium sibiricum 255 15, a genome-scale metabolic model of Exiguobacterium sibiricum 255 15. It holds 95 reactions and 93 genes.
The model file names no subsystems; reactions are grouped by the subsystem or pathway that their identifiers have in BiGG, VMH, KEGG or MetaCyc, so a group may be only a fragment of its pathway.

- Apoprotein + Coenzyme A → Acyl carrier protein + H+ + Adenosine 3',5'-bisphosphate in the cytosol. Acyl-carrier protein synthase (EC 2.7.8.7), encoded by WP_012371672.1.
- Chorismate + L-Glutamine → 4-amino-4-deoxychorismate + L-Glutamate in the cytosol. 4-amino-4-deoxychorismate synthase (EC 2.6.1.85), encoded by WP_012368970.1 and WP_012368971.1.
- 4-amino-4-deoxychorismate → 4-Aminobenzoate + H+ + Pyruvate in the cytosol. 4-aminobenzoate synthase (EC 4.1.3.38), encoded by WP_012368972.1 or WP_012370938.1.
- 4-Aminobenzoate + 6-hydroxymethyl-dihydropterin pyrophosphate → Dihydropteroate + Diphosphate in the cytosol. Dihydropteroate synthase (EC 2.5.1.15), encoded by WP_012368973.1.
- ATP + Dihydropteroate + L-Glutamate → ADP + 7,8-Dihydrofolate + H+ + Phosphate in the cytosol. Dihydrofolate synthase (EC 6.3.2.17), encoded by WP_012371001.1.
- 7,8-Dihydrofolate + H+ + Nicotinamide adenine dinucleotide phosphate - reduced ⇌ Nicotinamide adenine dinucleotide phosphate + 5,6,7,8-Tetrahydrofolate in the cytosol. Dihydrofolate reductase (EC 1.5.1.3), encoded by WP_012370343.1 or WP_012370612.1.
- Glyceraldehyde 3-phosphate + H+ + Pyruvate → CO2 + 1-deoxy-D-xylulose 5-phosphate in the cytosol. 1-deoxy-D-xylulose 5-phosphate synthase (EC 2.2.1.7), encoded by WP_012369812.1.
- 1-deoxy-D-xylulose 5-phosphate + H+ + Nicotinamide adenine dinucleotide phosphate - reduced → 2-C-methyl-D-erythritol 4-phosphate + Nicotinamide adenine dinucleotide phosphate in the cytosol. 1-deoxy-D-xylulose reductoisomerase (EC 1.1.1.267), encoded by WP_012370715.1.
- 2-C-methyl-D-erythritol 4-phosphate + CTP + H+ → 4-(cytidine 5'-diphospho)-2-C-methyl-D-erythritol + Diphosphate in the cytosol. 2-C-methyl-D-erythritol 4-phosphate cytidylyltransferase (EC 2.7.7.60), encoded by WP_012368984.1 or WP_012369100.1.
- 4-(cytidine 5'-diphospho)-2-C-methyl-D-erythritol + ATP → 2-phospho-4-(cytidine 5'-diphospho)-2-C-methyl-D-erythritol + ADP + H+ in the cytosol. 4-(cytidine 5'-diphospho)-2-C-methyl-D-erythritol kinase (EC 2.7.1.148), encoded by WP_012368951.1.
- 2-phospho-4-(cytidine 5'-diphospho)-2-C-methyl-D-erythritol → 2-C-methyl-D-erythritol 2,4-cyclodiphosphate + CMP in the cytosol. 2-C-methyl-D-erythritol 2,4-cyclodiphosphate synthase (EC 4.6.1.12), encoded by WP_041261398.1.
- 2-C-methyl-D-erythritol 2,4-cyclodiphosphate + Nicotinamide adenine dinucleotide - reduced → 1-hydroxy-2-methyl-2-(E)-butenyl 4-diphosphate + H2O + Nicotinamide adenine dinucleotide in the cytosol. 2C-methyl-D-erythritol 2,4 cyclodiphosphate dehydratase, encoded by WP_012369758.1.
- H+ + 1-hydroxy-2-methyl-2-(E)-butenyl 4-diphosphate + Nicotinamide adenine dinucleotide - reduced → Dimethylallyl diphosphate + H2O + Nicotinamide adenine dinucleotide in the cytosol. 1-hydroxy-2-methyl-2-(E)-butenyl 4-diphosphate reductase (dmpp) (EC 1.17.1.2), encoded by WP_012369740.1 or WP_012370676.1.
- Dimethylallyl diphosphate + Isopentenyl diphosphate → Geranyl diphosphate + Diphosphate in the cytosol. Dimethylallyltranstransferase (EC 2.5.1.1), encoded by WP_012369811.1.
- Geranyl diphosphate + Isopentenyl diphosphate → Farnesyl diphosphate + Diphosphate in the cytosol. Geranyltranstransferase (EC 2.5.1.10), encoded by WP_012369642.1 or WP_012369811.1.
- Farnesyl diphosphate + H2O + Protoheme → Heme O + Diphosphate in the cytosol. Heme O synthase (EC 2.5.1.-), no gene assigned.
- Farnesyl diphosphate + 5 Isopentenyl diphosphate → All-trans-Octaprenyl diphosphate + 5 Diphosphate in the cytosol. Octaprenyl pyrophosphate synthase (EC 2.5.1.90), no gene assigned.
- 1,4-Dihydroxy-2-naphthoate + All-trans-Octaprenyl diphosphate → 2-Demethylmenaquinone 8 + CO2 + H+ + Diphosphate in the cytosol. 1,4-dihydroxy-2-naphthoate octaprenyltransferase, no gene assigned.
- Isopentenyl diphosphate ⇌ Dimethylallyl diphosphate in the cytosol. Isopentenyl-diphosphate D-isomerase (EC 5.3.3.2), encoded by WP_012371867.1.
- H+ + 1-hydroxy-2-methyl-2-(E)-butenyl 4-diphosphate + Nicotinamide adenine dinucleotide - reduced → H2O + Isopentenyl diphosphate + Nicotinamide adenine dinucleotide in the cytosol. 1-hydroxy-2-methyl-2-(E)-butenyl 4-diphosphate reductase (ipdp) (EC 1.17.1.2), encoded by WP_012369740.1 or WP_012370676.1.
- 1-deoxy-D-xylulose 5-phosphate + Nicotinamide adenine dinucleotide + O-Phospho-4-hydroxy-L-threonine → CO2 + H+ + 2 H2O + Nicotinamide adenine dinucleotide - reduced + Pyridoxine 5'-phosphate + Phosphate in the cytosol. Pyridoxine 5'-phosphate synthase, no gene assigned.
- O2 + Pyridoxine 5'-phosphate → Hydrogen peroxide + Pyridoxal 5'-phosphate in the cytosol. Pyridoxine 5'-phosphate oxidase (EC 1.4.3.5), encoded by WP_012369755.1.
- D-Alanine + Pyridoxal 5'-phosphate → Pyridoxamine 5'-phosphate + Pyruvate in the cytosol. D-alanine transaminase, no gene assigned.
- H2O + Pyridoxamine 5'-phosphate → Phosphate + Pyridoxamine in the cytosol. Hypothetical enyme (EC 3.1.3.74), encoded by WP_012371191.1.
- ATP + Pyridoxamine → ADP + H+ + Pyridoxamine 5'-phosphate in the cytosol. Pyridoxamine kinase (EC 2.7.1.35), no gene assigned.
- H2O + O2 + Pyridoxamine 5'-phosphate → Hydrogen peroxide + Ammonium + Pyridoxal 5'-phosphate in the cytosol. Pyridoxamine 5'-phosphate oxidase (EC 1.4.3.5), encoded by WP_012369755.1.
- ATP + Dehydroglycine + 1-deoxy-D-xylulose 5-phosphate + H+ + IscS with bound sulfur + Nicotinamide adenine dinucleotide phosphate - reduced → 4-Methyl-5-(2-phosphoethyl)-thiazole + AMP + CO2 + 2 H2O + IscS sulfur acceptor protein + Nicotinamide adenine dinucleotide phosphate + Diphosphate in the cytosol. Thiazole phosphate synthesis, encoded by WP_012370098.1 and WP_012370100.1 and WP_012370102.1 and WP_012370948.1.
- 2-Methyl-4-amino-5-hydroxymethylpyrimidine diphosphate + 4-Methyl-5-(2-phosphoethyl)-thiazole + H+ → Diphosphate + Thiamin monophosphate in the cytosol. Thiamine-phosphate diphosphorylase (EC 2.5.1.3), encoded by WP_012369447.1.
- ATP + Thiamin monophosphate → ADP + Thiamine diphosphate in the cytosol. Thiamine-phosphate kinase (EC 2.7.4.16), no gene assigned.
- L-Cysteine + IscS sulfur acceptor protein → L-Alanine + IscS with bound sulfur in the cytosol. ISC Cysteine desulfuration, encoded by WP_012370948.1.
- ATP + L-Glutamate + TRNA (Glu) → AMP + L-Glutamyl-tRNA(Glu) + Diphosphate in the cytosol. Glutamyl-tRNA synthetase (EC 6.1.1.24), encoded by WP_012368986.1.
- L-Glutamyl-tRNA(Glu) + H+ + Nicotinamide adenine dinucleotide phosphate - reduced → L-Glutamate 1-semialdehyde + Nicotinamide adenine dinucleotide phosphate + TRNA (Glu) in the cytosol. Glutamyl-tRNA reductase (EC 1.2.1.70), encoded by WP_012371007.1.
- L-Glutamate 1-semialdehyde ⇌ 5-Amino-4-oxopentanoate in the cytosol. Glutamate-1-semialdehyde aminotransferase (EC 5.4.3.8), encoded by WP_012369563.1 or WP_012371003.1.
- 2 5-Amino-4-oxopentanoate → H+ + 2 H2O + Porphobilinogen in the cytosol. Porphobilinogen synthase (EC 4.2.1.24), encoded by WP_012371004.1.
- H2O + 4 Porphobilinogen → Hydroxymethylbilane + 4 Ammonium in the cytosol. Hydroxymethylbilane synthase (EC 4.3.1.8), encoded by WP_012371006.1.
- Hydroxymethylbilane → H2O + Uroporphyrinogen III in the cytosol. Uroporphyrinogen-III synthase (EC 4.2.1.75), encoded by WP_012371005.1.
- 4 H+ + Uroporphyrinogen III → 4 CO2 + Coproporphyrinogen III in the cytosol. Uroporphyrinogen decarboxylase (uroporphyrinogen III) (EC 4.1.1.37), encoded by WP_012369604.1.
- Coproporphyrinogen III + 2 H+ + O2 → 2 CO2 + 2 H2O + Protoporphyrinogen IX in the cytosol. Coproporphyrinogen oxidase (O2 required) (EC 1.3.3.3), encoded by WP_012369683.1.
- 1.5 O2 + Protoporphyrinogen IX → 3 H2O + Protoporphyrin in the cytosol. Protoporphyrinogen oxidase (aerobic) (EC 1.3.3.4), encoded by WP_012370892.1 or WP_012371562.1 or WP_052294376.1.
- Fe2+ + Protoporphyrin → 2 H+ + Protoheme in the cytosol. Ferrochelatase (EC 4.99.1.1), no gene assigned.
- L-Glutamate + 2-Oxo-3-hydroxy-4-phosphobutanoate ⇌ 2-Oxoglutarate + O-Phospho-4-hydroxy-L-threonine in the cytosol. O-Phospho-4-hydroxy-L-threonine:2-oxoglutarate aminotransferase (EC 2.6.1.52), encoded by WP_012370560.1.
- 2-Demethylmenaquinol 8 + S-Adenosyl-L-methionine → S-Adenosyl-L-homocysteine + H+ + Menaquinol 8 in the cytosol. S-adenosylmethione:2-demthylmenaquinole methyltransferase (menaquinone 8) (EC 2.1.1.163), no gene assigned.
- 5-Amino-6-(5'-phosphoribosylamino)uracil + H+ + Nicotinamide adenine dinucleotide phosphate - reduced → 5-Amino-6-(5'-phosphoribitylamino)uracil + Nicotinamide adenine dinucleotide phosphate in the cytosol. 5-amino-6-(5-phosphoribosylamino)uracil reductase (EC 1.1.1.193), encoded by WP_012371580.1.
- 5-Amino-6-(5'-phosphoribitylamino)uracil + H2O → 4-(1-D-Ribitylamino)-5-aminouracil + Phosphate in the cytosol. Pyrimidine phosphatase (EC 3.1.3.-), no gene assigned.
- 4-(1-D-Ribitylamino)-5-aminouracil + 3,4-dihydroxy-2-butanone 4-phosphate → 6,7-Dimethyl-8-(1-D-ribityl)lumazine + 2 H2O + Phosphate in the cytosol. Riboflavin synthase (EC 2.5.1.78), encoded by WP_012371577.1 or (WP_012371577.1 and WP_012371579.1).
- 2 6,7-Dimethyl-8-(1-D-ribityl)lumazine → 4-(1-D-Ribitylamino)-5-aminouracil + Riboflavin in the cytosol. Riboflavin synthase (EC 2.5.1.9), encoded by WP_012371577.1 or (WP_012371577.1 and WP_012371579.1).
- H+ + Nicotinamide adenine dinucleotide phosphate - reduced + Riboflavin → Nicotinamide adenine dinucleotide phosphate + Reduced riboflavin in the cytosol. Flavin reductase (EC 1.5.1.41), encoded by WP_012369160.1.
- H+ + Nicotinamide adenine dinucleotide - reduced + Riboflavin → Nicotinamide adenine dinucleotide + Reduced riboflavin in the cytosol. Flavin reductase (NAD) (EC 1.5.1.41), encoded by WP_012369160.1.
- ATP + Riboflavin → ADP + FMN + H+ in the cytosol. Riboflavin kinase (EC 2.7.1.26), encoded by WP_012370704.1.
- ATP + FMN + H+ → Flavin adenine dinucleotide oxidized + Diphosphate in the cytosol. FMN adenylyltransferase (EC 2.7.7.2), encoded by WP_012370704.1.
- FMN + H+ + Nicotinamide adenine dinucleotide - reduced → Reduced FMN + Nicotinamide adenine dinucleotide in the cytosol. FMN reductase (EC 1.5.1.42), encoded by WP_012370035.1 or WP_012371710.1.
- FMN + H+ + Nicotinamide adenine dinucleotide phosphate - reduced → Reduced FMN + Nicotinamide adenine dinucleotide phosphate in the cytosol. FMN reductase (EC 1.5.1.39), encoded by WP_012370035.1.
- L-Aspartate + H+ → Beta-Alanine + CO2 in the cytosol. Aspartate 1-decarboxylase (EC 4.1.1.15), encoded by WP_012370648.1.
- Beta-Alanine + ATP + (R)-Pantoate → AMP + H+ + (R)-Pantothenate + Diphosphate in the cytosol. Pantothenate synthase (EC 6.3.2.1), encoded by WP_012370649.1.
- ATP + (R)-Pantothenate → D-4'-Phosphopantothenate + ADP + H+ in the cytosol. Pantothenate kinase (EC 2.7.1.33), encoded by WP_012368966.1.
- D-4'-Phosphopantothenate + CTP + L-Cysteine → N-((R)-4-Phosphopantothenoyl)-L-cysteine + CMP + H+ + Diphosphate in the cytosol. Phosphopantothenate-cysteine ligase (EC 6.3.2.5), encoded by WP_012370798.1.
- N-((R)-4-Phosphopantothenoyl)-L-cysteine + H+ → CO2 + Pantetheine 4'-phosphate in the cytosol. Phosphopantothenoylcysteine decarboxylase (EC 4.1.1.36), encoded by WP_012370798.1.
- ATP + H+ + Pantetheine 4'-phosphate → Dephospho-CoA + Diphosphate in the cytosol. Pantetheine-phosphate adenylyltransferase (EC 2.7.7.3), encoded by WP_012370845.1.
- ATP + Dephospho-CoA → ADP + Coenzyme A + H+ in the cytosol. Dephospho-CoA kinase (EC 2.7.1.24), encoded by WP_012371069.1.
- L-Aspartate + O2 → H+ + Hydrogen peroxide + Iminoaspartate in the cytosol. L-aspartate oxidase (EC 1.4.3.16), encoded by WP_012370970.1.
- Dihydroxyacetone phosphate + Iminoaspartate → 2 H2O + Phosphate + Quinolinate in the cytosol. Quinolinate synthase (EC 2.5.1.72), encoded by WP_012370968.1.
- 2 H+ + 5-Phospho-alpha-D-ribose 1-diphosphate + Quinolinate → CO2 + Nicotinate D-ribonucleotide + Diphosphate in the cytosol. Nicotinate-nucleotide diphosphorylase (carboxylating) (EC 2.4.2.19), encoded by WP_012370969.1.
- D-Ribulose 5-phosphate → 3,4-dihydroxy-2-butanone 4-phosphate + Formate + H+ in the cytosol. 3,4-Dihydroxy-2-butanone-4-phosphate synthase (EC 4.1.99.12), encoded by WP_012371578.1.
- 2,3-dihydroxybenzoylserine + H2O → 2,3-Dihydroxybenzoate + H+ + L-Serine in the cytosol. 2 3 dihydroxybenzoylserine hydrolase, no gene assigned.
- 2,3-Dihydroxybenzoate + ATP + H+ → (2,3-Dihydroxybenzoyl)adenylate + Diphosphate in the cytosol. 2,3-dihydroxybenzoate adenylate synthase (EC 2.7.7.58), no gene assigned.
- 3 (2,3-Dihydroxybenzoyl)adenylate + 3 L-seryl-AMP → 6 AMP + Enterochelin + 9 H+ in the cytosol. Enterochelin synthase, no gene assigned.
- ATP + H+ + L-Serine ⇌ Diphosphate + L-seryl-AMP in the cytosol. (L-seryl)adenylate synthase, no gene assigned.
- D-Erythrose 4-phosphate + H2O + Nicotinamide adenine dinucleotide ⇌ 4-Phospho-D-erythronate + 2 H+ + Nicotinamide adenine dinucleotide - reduced in the cytosol. Erythrose 4-phosphate dehydrogenase (EC 1.2.1.72), no gene assigned.
- 4-Phospho-D-erythronate + Nicotinamide adenine dinucleotide ⇌ H+ + Nicotinamide adenine dinucleotide - reduced + 2-Oxo-3-hydroxy-4-phosphobutanoate in the cytosol. Erythronate 4-phosphate (4per) dehydrogenase (EC 1.1.1.290), no gene assigned.
- Oxidized glutathione + H+ + Nicotinamide adenine dinucleotide phosphate - reduced ⇌ 2 Reduced glutathione + Nicotinamide adenine dinucleotide phosphate in the cytosol. Glutathione oxidoreductase (EC 1.8.1.7), encoded by WP_012371031.1.
- GTP + H2O → 2-Amino-4-hydroxy-6-(erythro-1,2,3-trihydroxypropyl)dihydropteridine triphosphate + Formate + H+ in the cytosol. GTP cyclohydrolase I (EC 3.5.4.16), encoded by WP_012369140.1 or WP_012371770.1.
- 2-Amino-4-hydroxy-6-(erythro-1,2,3-trihydroxypropyl)dihydropteridine triphosphate + H2O → Dihydroneopterin monophosphate + H+ + Diphosphate in the cytosol. Dihydroneopterin triphosphate pyrophosphatase (EC 3.6.1.67), encoded by WP_012369168.1 or WP_012369212.1 or WP_012370687.1 or WP_012371815.1 or WP_081432746.1.
- Dihydroneopterin monophosphate + H2O → Dihydroneopterin + Phosphate in the cytosol. Dihydroneopterin monophosphate dephosphorylase (EC 3.6.1.-), encoded by WP_012369168.1 or WP_012370687.1 or WP_081432749.1.
- Dihydroneopterin ⇌ 6-hydroxymethyl dihydropterin + Glycolaldehyde in the cytosol. Dihydroneopterin aldolase reversible (EC 4.1.2.25), encoded by WP_012371594.1.
- 6-hydroxymethyl dihydropterin + ATP → 6-hydroxymethyl-dihydropterin pyrophosphate + AMP + H+ in the cytosol. 6-hydroxymethyl-dihydropterin pyrophosphokinase (EC 2.7.6.3), encoded by WP_012368975.1.
- ATP + GTP → AMP + Guanosine 3'-diphosphate 5'-triphosphate + H+ in the cytosol. GTP diphosphokinase (EC 2.7.6.5), encoded by WP_012370912.1 or WP_012370958.1.
- Guanosine 3'-diphosphate 5'-triphosphate + H2O → GTP + Diphosphate in the cytosol. Guanosine 3'-diphosphate 5'-triphosphate 3'-diphosphatase (EC 3.1.7.2), no gene assigned.
- 4-Methyl-5-(2-hydroxyethyl)-thiazole + ATP → 4-Methyl-5-(2-phosphoethyl)-thiazole + ADP + H+ in the cytosol. Hydroxyethylthiazole kinase (EC 2.7.1.50), encoded by WP_012369446.1.
- 4-Amino-5-hydroxymethyl-2-methylpyrimidine + ATP → 4-Amino-2-methyl-5-phosphomethylpyrimidine + ADP + H+ in the cytosol. Hydroxymethylpyrimidine kinase (ATP) (EC 2.7.1.49), encoded by WP_012369445.1 or WP_012371764.1.
- 4-Amino-2-methyl-5-phosphomethylpyrimidine + ATP → 2-Methyl-4-amino-5-hydroxymethylpyrimidine diphosphate + ADP in the cytosol. Phosphomethylpyrimidine kinase (EC 2.7.4.7), encoded by WP_012369445.1 or WP_012371764.1.
- 2-Methyl-4-amino-5-hydroxymethylpyrimidine diphosphate + H2O → 4-Amino-2-methyl-5-phosphomethylpyrimidine + H+ + Phosphate in the cytosol. 2-Methyl-4-amino-5-hydroxymethylpyrimidine diphosphatase, encoded by WP_012369608.1.
- Chorismate ⇌ Isochorismate in the cytosol. Isochorismate synthase (EC 5.4.4.2), encoded by WP_012369533.1.
- 3-Methyl-2-oxobutanoate + H2O + 5,10-Methylenetetrahydrofolate → 2-Dehydropantoate + 5,6,7,8-Tetrahydrofolate in the cytosol. 3-methyl-2-oxobutanoate hydroxymethyltransferase (EC 2.1.2.11), encoded by WP_012370650.1.
- 2-Dehydropantoate + H+ + Nicotinamide adenine dinucleotide phosphate - reduced → Nicotinamide adenine dinucleotide phosphate + (R)-Pantoate in the cytosol. 2-dehydropantoate 2-reductase (EC 1.1.1.169), encoded by WP_012370840.1 or WP_012371855.1.
- H2O + Nicotinamide adenine dinucleotide → AMP + 2 H+ + NMN in the cytosol. NAD diphosphatase (EC 3.6.1.9), encoded by WP_012369371.1 or WP_081432749.1.
- ATP + H+ + NMN → Nicotinamide adenine dinucleotide + Diphosphate in the cytosol. Nicotinamide-nucleotide adenylyltransferase (EC 2.7.7.18), encoded by WP_012369672.1.
- ATP + Nicotinamide adenine dinucleotide → ADP + H+ + Nicotinamide adenine dinucleotide phosphate in the cytosol. NAD kinase (EC 2.7.1.23), encoded by WP_012370911.1.
- ATP + Deamino-NAD+ + Ammonium → AMP + H+ + Nicotinamide adenine dinucleotide + Diphosphate in the cytosol. NAD synthase (nh3) (EC 6.3.1.5), encoded by WP_012370893.1.
- H2O + Nicotinamide → Nicotinate + Ammonium in the cytosol. Nicotinamidase (EC 3.5.1.19), encoded by WP_012369058.1 or WP_012370032.1 or WP_012370114.1 or WP_012371677.1.
- ATP + N Ribosylnicotinamide C11H15N2O5 → ADP + H+ + NMN in the cytosol. Ribosylnicotinamide kinase (EC 2.7.1.22), encoded by WP_012371873.1.
- 2-Succinyl-6-hydroxy-2,4-cyclohexadiene-1-carboxylate → H2O + O-Succinylbenzoate in the cytosol. O-succinylbenzoate-CoA synthase (EC 4.2.1.113), encoded by WP_012369528.1.
- ATP + Coenzyme A + O-Succinylbenzoate → AMP + Diphosphate + O-Succinylbenzoyl-CoA in the cytosol. O-succinylbenzoate-CoA ligase (EC 6.2.1.26), encoded by WP_012369529.1.
- O-Succinylbenzoyl-CoA → Coenzyme A + 1,4-Dihydroxy-2-naphthoate in the cytosol. Naphthoate synthase (EC 4.1.3.36), encoded by WP_012369530.1.
- S-Adenosyl-L-methionine + Nicotinamide adenine dinucleotide phosphate - reduced + L-Tyrosine → P-Cresol + 5'-Deoxyadenosine + Dehydroglycine + H+ + L-Methionine + Nicotinamide adenine dinucleotide phosphate in the cytosol. Tyrosine lyase (EC 4.1.99.19), encoded by WP_012370101.1.
- 5'-Deoxyadenosine + H2O → 5'-deoxyribose + Adenine in the cytosol. 5'-deoxyadenosine nuclosidase, encoded by WP_012370934.1.

Genes: WP_012369608.1, WP_012370934.1, WP_012371672.1, WP_012368972.1, WP_012370938.1, WP_012368970.1, WP_012368971.1, WP_012371580.1, WP_012370648.1, WP_012370970.1, WP_012368951.1, WP_012369683.1, WP_012371578.1, WP_012370343.1, WP_012370612.1, WP_012371001.1, WP_012371594.1, WP_012368973.1, WP_012369811.1, WP_012369740.1, WP_012370676.1, WP_012369168.1, WP_012370687.1, WP_081432749.1, WP_012369212.1, WP_012371815.1, WP_081432746.1, WP_012371069.1, WP_012370840.1, WP_012371855.1, WP_012370715.1, WP_012369812.1, WP_012369160.1, WP_012370704.1, WP_012370035.1, WP_012371710.1, WP_012369563.1, WP_012371003.1, WP_012371007.1, WP_012368986.1, WP_012369642.1, WP_012371031.1, WP_012369140.1, WP_012371770.1, WP_012370912.1, WP_012370958.1, WP_012369446.1, WP_012371006.1, WP_012369445.1, WP_012371764.1, WP_012368975.1, WP_012371191.1, WP_012369533.1, WP_012370948.1, WP_012371867.1, WP_012369758.1, WP_041261398.1, WP_012368984.1, WP_012369100.1, WP_012370650.1, WP_012369371.1, WP_012370911.1, WP_012370893.1, WP_012369672.1, WP_012369058.1, WP_012370032.1, WP_012370114.1, WP_012371677.1, WP_012370969.1, WP_012369530.1, WP_012370560.1, WP_012370649.1, WP_012369755.1, WP_012368966.1, WP_012371004.1, WP_012370798.1, WP_012370892.1, WP_012371562.1, WP_052294376.1, WP_012370845.1, WP_012370968.1, WP_012371577.1, WP_012371579.1, WP_012371873.1, WP_012369529.1, WP_012369528.1, WP_012370098.1, WP_012370100.1, WP_012370102.1, WP_012369447.1, WP_012370101.1, WP_012371005.1, WP_012369604.1